Pathway: Valine, leucine and isoleucine degradation - Sporomusa termitida
KEGG pathway sted00280
Organism: Sporomusa termitida (Prokaryotes > Bacteria > other Bacillota > Sporomusa)
Projected from a reference pathway through KEGG orthologs, so not all of it need apply to this organism.
Class: Metabolism > Amino acid metabolism

## Propanoyl-CoA metabolism, propanoyl-CoA => succinyl-CoA (module M00741, partly present)
1) Propanoyl-CoA => (S)-Methylmalonyl-CoA. Reaction R01859. No gene is listed for this step.
2) (S)-Methylmalonyl-CoA <=> (R)-Methylmalonyl-CoA. (R)-Methylmalonyl-CoA <=> (S)-Methylmalonyl-CoA (R02765, EC 5.1.99.1). Catalysed by methylmalonyl-CoA/ethylmalonyl-CoA epimerase: SPTER_14150.
3) (R)-Methylmalonyl-CoA <=> Succinyl-CoA (R00833, EC 5.4.99.2). Catalysed by methylmalonyl-CoA mutase, N-terminal domain: scpA_1 (SPTER_14120); methylmalonyl-CoA mutase, C-terminal domain: scpA_2 (SPTER_14130).

## Further reactions
  L-Leucine <=> 4-Methyl-2-oxopentanoate. L-Leucine + 2-Oxoglutarate <=> 4-Methyl-2-oxopentanoate + L-Glutamate (R01090, EC 2.6.1.42). Catalysed by branched-chain amino acid aminotransferase: ilvK (SPTER_01140), ilvE_1 (SPTER_13850), ilvE_2 (SPTER_43910).
  Enzyme N6-(dihydrolipoyl)lysine => Enzyme N6-(lipoyl)lysine. Enzyme N6-(dihydrolipoyl)lysine + NAD+ <=> Enzyme N6-(lipoyl)lysine + NADH + H+ (R07618, EC 1.8.1.4). Catalysed by dihydrolipoyl dehydrogenase: lpd (SPTER_40100).
  (S)-3-Hydroxy-3-methylglutaryl-CoA => Acetoacetate. (S)-3-Hydroxy-3-methylglutaryl-CoA <=> Acetyl-CoA + Acetoacetate (R01360, EC 4.1.3.4). Catalysed by hydroxymethylglutaryl-CoA lyase: yngG (SPTER_02060).
  L-Leucine <=> 4-Methyl-2-oxopentanoate. L-Leucine + H2O + NAD+ <=> 4-Methyl-2-oxopentanoate + Ammonia + NADH + H+ (R01088, EC 1.4.1.9). Catalysed by leucine dehydrogenase: ldh_2 (SPTER_36870).
  (S)-2-Methylbutanoyl-CoA => 2-Methylbut-2-enoyl-CoA. (S)-2-Methylbutanoyl-CoA + Acceptor <=> 2-Methylbut-2-enoyl-CoA + Reduced acceptor (R03172, EC 1.3.8.1). Catalysed by butyryl-CoA dehydrogenase: SPTER_02660, acdA_3 (SPTER_16130), acdA_5 (SPTER_32500), SPTER_47310.
  Acetyl-CoA <=> Acetoacetyl-CoA. 2 Acetyl-CoA <=> CoA + Acetoacetyl-CoA (R00238, EC 2.3.1.9). Catalysed by acetyl-CoA C-acetyltransferase: thlA_1 (SPTER_02650), mmgA_1 (SPTER_16040), thlA_2 (SPTER_16120), thlA_3 (SPTER_25700), SPTER_25750, thlA_4 (SPTER_28470), SPTER_32390, thlA_6 (SPTER_39620), thlA_7 (SPTER_47320), mmgA_2 (SPTER_49560).
  2-Methylpropanoyl-CoA => 2-Methylprop-2-enoyl-CoA. 2-Methylpropanoyl-CoA + Acceptor <=> 2-Methylprop-2-enoyl-CoA + Reduced acceptor (R02661, EC 1.3.8.1). Catalysed by butyryl-CoA dehydrogenase: SPTER_02660, acdA_3, acdA_5, SPTER_47310.
  L-Valine <=> 3-Methyl-2-oxobutanoic acid. L-Valine + 2-Oxoglutarate <=> 3-Methyl-2-oxobutanoic acid + L-Glutamate (R01214, EC 2.6.1.42). Catalysed by branched-chain amino acid aminotransferase: ilvK, ilvE_1, ilvE_2.
  L-Valine <=> 3-Methyl-2-oxobutanoic acid. L-Valine + H2O + NAD+ <=> 3-Methyl-2-oxobutanoic acid + Ammonia + NADH + H+ (R01434, EC 1.4.1.9). Catalysed by leucine dehydrogenase: ldh_2.
  (R)-3-Amino-2-methylpropanoate <=> 2-Methyl-3-oxopropanoate. (R)-3-Amino-2-methylpropanoate + Pyruvate <=> 2-Methyl-3-oxopropanoate + L-Alanine (R02050, EC 2.6.1.40). Catalysed by alanine-glyoxylate transaminase / (R)-3-amino-2-methylpropionate-pyruvate transaminase: argD_2 (SPTER_24020).
  L-Isoleucine <=> (S)-3-Methyl-2-oxopentanoic acid. L-Isoleucine + 2-Oxoglutarate <=> (S)-3-Methyl-2-oxopentanoic acid + L-Glutamate (R02199, EC 2.6.1.42). Catalysed by branched-chain amino acid aminotransferase: ilvK, ilvE_1, ilvE_2.
  L-3-Aminoisobutanoate <=> (S)-Methylmalonate semialdehyde. L-3-Aminoisobutanoate + 2-Oxoglutarate <=> (S)-Methylmalonate semialdehyde + L-Glutamate (R04188, EC 2.6.1.22). Catalysed by 4-aminobutyrate aminotransferase / (S)-3-amino-2-methylpropionate transaminase / 5-aminovalerate transaminase: davT (SPTER_01270).
